Organism: Streptomyces glaucescens. Proteins placed by automatic annotation (unreviewed entries).

Sub-pathway: AMP from IMP
Step 1 of 2: adenylosuccinate synthase (EC 6.3.4.4). Genes: purA (SGLAU_18250, A0A089X6S2)
  IMP + L-aspartate + GTP = N(6)-(1,2-dicarboxyethyl)-AMP + GDP + phosphate + 2 H(+) [RHEA:15753]
Step 2 of 2: adenylosuccinate lyase (EC 4.3.2.2). Genes: SGLAU_05060 (A0A089X1W2)
  (2S)-2-[5-amino-1-(5-phospho-beta-D-ribosyl)imidazole-4-carboxamido]succinate = 5-amino-1-(5-phospho-beta-D-ribosyl)imidazole-4-carboxamide + fumarate [RHEA:23920]
  N(6)-(1,2-dicarboxyethyl)-AMP = fumarate + AMP [RHEA:16853]

Pathway: AMP biosynthesis via de novo pathway (purine metabolism) in Streptomyces glaucescens.
